Pathway: Citrate cycle (TCA cycle) - Acetobacter oryzoeni
KEGG pathway aoy00020
Organism: Acetobacter oryzoeni (Prokaryotes > Bacteria > Alphaproteobacteria > Acetobacter)
Projected from a reference pathway through KEGG orthologs, so not all of it need apply to this organism.
Class: Metabolism > Carbohydrate metabolism

Citrate cycle (TCA cycle, Krebs cycle) (module M00009, complete in this genome)
1) Acetyl-CoA + Oxaloacetate <=> Citrate. Citrate + CoA <=> Acetyl-CoA + H2O + Oxaloacetate (R00351, EC 2.3.3.1, 2.3.3.5). Catalysed by citrate synthase: gltA (EOV40_004895); 2-methylcitrate synthase: prpC (EOV40_001815).
2) Citrate <=> Isocitrate. Citrate <=> cis-Aconitate + H2O (R01325, EC 4.2.1.3). Catalysed by aconitate hydratase A / 2-methylisocitrate dehydratase: acnA (EOV40_012195). Then: Isocitrate <=> cis-Aconitate + H2O (R01900, EC 4.2.1.3). Catalysed by aconitate hydratase A / 2-methylisocitrate dehydratase: acnA. Alternatively: Citrate <=> Isocitrate (R01324, EC 4.2.1.3). Catalysed by aconitate hydratase A / 2-methylisocitrate dehydratase: acnA.
3) Isocitrate => 2-Oxoglutarate. Isocitrate + NADP+ <=> Oxalosuccinate + NADPH + H+ (R01899, EC 1.1.1.42). Catalysed by isocitrate dehydrogenase: EOV40_002895. Then: Oxalosuccinate <=> 2-Oxoglutarate + CO2 (R00268, EC 1.1.1.42). Catalysed by isocitrate dehydrogenase: EOV40_002895. Alternatively: Isocitrate + NADP+ <=> 2-Oxoglutarate + CO2 + NADPH + H+ (R00267, EC 1.1.1.42). Catalysed by isocitrate dehydrogenase: EOV40_002895. Alternatively: Isocitrate + NAD+ <=> 2-Oxoglutarate + CO2 + NADH + H+ (R00709, EC 1.1.1.41). Catalysed by isocitrate dehydrogenase (NAD+): EOV40_004770.
4) 2-Oxoglutarate + Enzyme N6-(lipoyl)lysine => [Dihydrolipoyllysine-residue succinyltransferase] S-succinyldihydrolipoyllysine. 2-Oxoglutarate + Thiamin diphosphate <=> 3-Carboxy-1-hydroxypropyl-ThPP + CO2 (R00621, EC 1.2.4.2). Catalysed by 2-oxoglutarate dehydrogenase E1 component: EOV40_003575. Then: 3-Carboxy-1-hydroxypropyl-ThPP + Enzyme N6-(lipoyl)lysine <=> [Dihydrolipoyllysine-residue succinyltransferase] S-succinyldihydrolipoyllysine + Thiamin diphosphate (R03316, EC 1.2.4.2). Catalysed by 2-oxoglutarate dehydrogenase E1 component: EOV40_003575. Alternatively: 2-Oxoglutarate + Enzyme N6-(lipoyl)lysine <=> [Dihydrolipoyllysine-residue succinyltransferase] S-succinyldihydrolipoyllysine + CO2 (R01700, EC 1.2.4.2). Catalysed by 2-oxoglutarate dehydrogenase E1 component: EOV40_003575.
5) [Dihydrolipoyllysine-residue succinyltransferase] S-succinyldihydrolipoyllysine <=> Succinyl-CoA + Enzyme N6-(dihydrolipoyl)lysine. Succinyl-CoA + Enzyme N6-(dihydrolipoyl)lysine <=> CoA + [Dihydrolipoyllysine-residue succinyltransferase] S-succinyldihydrolipoyllysine (R02570, EC 2.3.1.61). Catalysed by 2-oxoglutarate dehydrogenase E2 component (dihydrolipoamide succinyltransferase): odhB (EOV40_003580).
6) Enzyme N6-(dihydrolipoyl)lysine <=> Enzyme N6-(lipoyl)lysine. Enzyme N6-(dihydrolipoyl)lysine + NAD+ <=> Enzyme N6-(lipoyl)lysine + NADH + H+ (R07618, EC 1.8.1.4). Catalysed by dihydrolipoyl dehydrogenase: EOV40_003585, lpdA (EOV40_005625).
7) Succinyl-CoA <=> Succinate. Succinyl-CoA + Acetate <=> Acetyl-CoA + Succinate (R10343, EC 2.8.3.18). Catalysed by succinyl-CoA:acetate CoA-transferase: EOV40_004915.
8) Succinate <=> Fumarate. Quinone + Succinate <=> Hydroquinone + Fumarate (R02164, EC 1.3.5.1). Catalysed by succinate dehydrogenase flavoprotein subunit: EOV40_000380; succinate dehydrogenase iron-sulfur subunit: EOV40_000385; succinate dehydrogenase cytochrome b subunit: sdhC (EOV40_000370); succinate dehydrogenase membrane anchor subunit: sdhD (EOV40_000375).
9) Fumarate <=> (S)-Malate. (S)-Malate <=> Fumarate + H2O (R01082, EC 4.2.1.2). Catalysed by fumarate hydratase, class I: EOV40_012110; fumarate hydratase, class II: fumC (EOV40_006730).
10) (S)-Malate => Oxaloacetate. (S)-Malate + Quinone <=> Oxaloacetate + Hydroquinone (R00361, EC 1.1.5.4). Catalysed by malate dehydrogenase (quinone): EOV40_005335.

Pyruvate oxidation, pyruvate => acetyl-CoA (module M00307, complete in this genome)
1) Pyruvate + Thiamin diphosphate => 2-(alpha-Hydroxyethyl)thiamine diphosphate. Pyruvate + Thiamin diphosphate <=> 2-(alpha-Hydroxyethyl)thiamine diphosphate + CO2 (R00014, EC 1.2.4.1). Catalysed by pyruvate dehydrogenase E1 component subunit alpha: pdhA (EOV40_005640); pyruvate dehydrogenase E1 component subunit beta: EOV40_005635.
2) 2-(alpha-Hydroxyethyl)thiamine diphosphate + Enzyme N6-(lipoyl)lysine <=> [Dihydrolipoyllysine-residue acetyltransferase] S-acetyldihydrolipoyllysine + Thiamin diphosphate (R03270, EC 1.2.4.1). Catalysed by pyruvate dehydrogenase E1 component subunit alpha: pdhA; pyruvate dehydrogenase E1 component subunit beta: EOV40_005635.
3) [Dihydrolipoyllysine-residue acetyltransferase] S-acetyldihydrolipoyllysine <=> Acetyl-CoA + Enzyme N6-(dihydrolipoyl)lysine. Acetyl-CoA + Enzyme N6-(dihydrolipoyl)lysine <=> CoA + [Dihydrolipoyllysine-residue acetyltransferase] S-acetyldihydrolipoyllysine (R02569, EC 2.3.1.12). Catalysed by pyruvate dehydrogenase E2 component (dihydrolipoyllysine-residue acetyltransferase): EOV40_002750, EOV40_005630.
  Alternative to steps 1-3: Pyruvate => Acetyl-CoA. Pyruvate + CoA + NAD+ <=> Acetyl-CoA + CO2 + NADH + H+ (R00209, EC 1.2.1.104). Catalysed by pyruvate dehydrogenase E1 component subunit alpha: pdhA; pyruvate dehydrogenase E1 component subunit beta: EOV40_005635; dihydrolipoyl dehydrogenase: EOV40_003585, lpdA; pyruvate dehydrogenase E2 component (dihydrolipoyllysine-residue acetyltransferase): EOV40_002750, EOV40_005630. Alternatively: 2 Reduced ferredoxin + Acetyl-CoA + CO2 + 2 H+ <=> 2 Oxidized ferredoxin + Pyruvate + CoA (R01196, EC 1.2.7.1). Catalysed by pyruvate-ferredoxin/flavodoxin oxidoreductase: nifJ (EOV40_006815). Alternatively: Pyruvate + CoA + Oxidized flavodoxin <=> Acetyl-CoA + CO2 + Reduced flavodoxin (R10866, EC 1.2.8.1). Catalysed by pyruvate-ferredoxin/flavodoxin oxidoreductase: nifJ.
4) Enzyme N6-(dihydrolipoyl)lysine <=> Enzyme N6-(lipoyl)lysine. Reaction R07618 (EOV40_003585, lpdA), as in step 6 of module M00009.

Modules complete in this genome
  Citrate cycle, first carbon oxidation, oxaloacetate => 2-oxoglutarate (M00010)
  Citrate cycle, second carbon oxidation, 2-oxoglutarate => oxaloacetate (M00011)
  Citrate cycle (TCA cycle, Krebs cycle) (M00009)
  Pyruvate oxidation, pyruvate => acetyl-CoA (M00307)
  Methylcitrate cycle (M00982)
